One subsystem of phaeogem Chrysoparadoxa australica, a genome-scale metabolic model of Chrysoparadoxa australica: 6 reactions and 27 genes.

1. L-Tryptophan decarboxy-lyase
   L-tryptophan + H+ -> tryptamine + CO2  (cytosol)
   Genes: (C_australica_Contig_9483_2_1 and C_australica_Contig_8763_1_1) or (C_australica_Contig_2016_1_1 and C_australica_Contig_471_10_1 and C_australica_Contig_471_9_1) or (C_australica_Contig_22198_1_1) or (C_australica_Contig_11980_2_1) or (C_australica_Contig_522_11_1) or (C_australica_Contig_3958_1_1)

2. 3-Indoleacetonitrile aminohydrolase
   (indol-3-yl)acetonitrile + 2 H2O -> (indol-3-yl)acetate + ammonium  (cytosol)
   Genes: (C_australica_Contig_5659_1_1) or (C_australica_Contig_512_7_1)

3. indole-3-acetonitrile hydratase
   (indol-3-yl)acetonitrile + H2O -> (indol-3-yl)acetamide  (cytosol)
   Genes: C_australica_Contig_6839_1_1

4. Indole-3-acetamide amidohydrolase
   (indol-3-yl)acetamide + H2O -> (indol-3-yl)acetate + ammonium  (cytosol)
   Genes: (C_australica_Contig_867_4_1) or (C_australica_Contig_16648_1_1)

5. L-Tryptophan:2-oxoglutarate aminotransferase
   L-tryptophan + 2-oxoglutarate <-> (indol-3-yl)pyruvate + L-glutamate  (cytosol)
   Genes: (C_australica_Contig_51_8_2) or (C_australica_Contig_234_13_4) or (C_australica_Contig_88_22_2) or (C_australica_Contig_16646_1_1) or (C_australica_Contig_1168_1_1) or (C_australica_Contig_4268_1_1) or (C_australica_Contig_4326_1_1 and C_australica_Contig_12121_1_1) or (C_australica_Contig_10406_1_1 and C_australica_Contig_992_4_1) or (C_australica_Contig_9864_1_1)

6. indole-3-pyruvate monooxygenase
   dioxygen + H+ + (indol-3-yl)pyruvate + NADPH -> (indol-3-yl)acetate + CO2 + NADP+ + H2O  (cytosol)
   Genes: (C_australica_Contig_339_4_1) or (C_australica_Contig_339_9_1)

Genes: C_australica_Contig_9483_2_1, C_australica_Contig_8763_1_1, C_australica_Contig_2016_1_1, C_australica_Contig_471_10_1, C_australica_Contig_471_9_1, C_australica_Contig_22198_1_1, C_australica_Contig_11980_2_1, C_australica_Contig_522_11_1, C_australica_Contig_3958_1_1, C_australica_Contig_5659_1_1, C_australica_Contig_512_7_1, C_australica_Contig_6839_1_1, C_australica_Contig_339_4_1, C_australica_Contig_339_9_1, C_australica_Contig_867_4_1, C_australica_Contig_16648_1_1, C_australica_Contig_51_8_2, C_australica_Contig_234_13_4, C_australica_Contig_88_22_2, C_australica_Contig_16646_1_1, C_australica_Contig_1168_1_1, C_australica_Contig_4268_1_1, C_australica_Contig_4326_1_1, C_australica_Contig_12121_1_1, C_australica_Contig_10406_1_1, C_australica_Contig_992_4_1, C_australica_Contig_9864_1_1

Subsystem: indole-3-acetate biosynthesis II